Heme O biosynthesis in Nocardia coubleae

Class: Porphyrin-containing compound metabolism. Proteins placed by automatic annotation (unreviewed entries).

Sub-pathway: heme O from protoheme
Step 1 of 1: heme o synthase (EC 2.5.1.141). Genes: ctaB (HGA10_21315, A0A846WAY1)
  heme b + (2E,6E)-farnesyl diphosphate + H2O = Fe(II)-heme o + diphosphate [RHEA:28070]
